L-proline biosynthesis in Capnocytophaga canimorsus Cc5

Class: Amino-acid biosynthesis. Proteins placed by automatic annotation (unreviewed entries).

Other members. Genes: Ccan_19440 (F9YTL5)
